Pathway: Fatty acid biosynthesis - Elusimicrobium minutum
KEGG pathway emi00061
Organism: Elusimicrobium minutum (Prokaryotes > Bacteria > Elusimicrobiota > Elusimicrobium)
Derived from the reference map by orthology, which does not show that the pathway is active here.
Class: Metabolism > Lipid metabolism

Reactions:
* Acetoacetyl-[acp] <=> (3R)-3-Hydroxybutanoyl-[acyl-carrier protein]. (3R)-3-Hydroxybutanoyl-[acyl-carrier protein] + NADP+ <=> Acetoacetyl-[acp] + NADPH + H+ (R04533, EC 1.1.1.100). Catalysed by 3-oxoacyl-[acyl-carrier protein] reductase: Emin_0659.
* (3R)-3-Hydroxybutanoyl-[acyl-carrier protein] <=> But-2-enoyl-[acyl-carrier protein]. (3R)-3-Hydroxybutanoyl-[acyl-carrier protein] <=> But-2-enoyl-[acyl-carrier protein] + H2O (R04428, EC 4.2.1.59). Catalysed by 3-hydroxyacyl-[acyl-carrier-protein] dehydratase: Emin_0077.
* 3-Oxohexanoyl-[acp] <=> (3R)-3-Hydroxyhexanoyl-[acyl-carrier protein]. (3R)-3-Hydroxyhexanoyl-[acyl-carrier protein] + NADP+ <=> 3-Oxohexanoyl-[acp] + NADPH + H+ (R04953, EC 1.1.1.100). Catalysed by 3-oxoacyl-[acyl-carrier protein] reductase: Emin_0659.
* (3R)-3-Hydroxyhexanoyl-[acyl-carrier protein] <=> trans-Hex-2-enoyl-[acp]. (3R)-3-Hydroxyhexanoyl-[acyl-carrier protein] <=> trans-Hex-2-enoyl-[acp] + H2O (R04954, EC 4.2.1.59). Catalysed by 3-hydroxyacyl-[acyl-carrier-protein] dehydratase: Emin_0077.
* 3-Oxooctanoyl-[acp] <=> (3R)-3-Hydroxyoctanoyl-[acyl-carrier protein]. (3R)-3-Hydroxyoctanoyl-[acyl-carrier protein] + NADP+ <=> 3-Oxooctanoyl-[acp] + NADPH + H+ (R04536, EC 1.1.1.100). Catalysed by 3-oxoacyl-[acyl-carrier protein] reductase: Emin_0659.
* (3R)-3-Hydroxyoctanoyl-[acyl-carrier protein] <=> trans-Oct-2-enoyl-[acp]. (3R)-3-Hydroxyoctanoyl-[acyl-carrier protein] <=> trans-Oct-2-enoyl-[acp] + H2O (R04537, EC 4.2.1.59). Catalysed by 3-hydroxyacyl-[acyl-carrier-protein] dehydratase: Emin_0077.
* 3-Oxodecanoyl-[acp] <=> (3R)-3-Hydroxydecanoyl-[acyl-carrier protein]. (3R)-3-Hydroxydecanoyl-[acyl-carrier protein] + NADP+ <=> 3-Oxodecanoyl-[acp] + NADPH (R04534, EC 1.1.1.100). Catalysed by 3-oxoacyl-[acyl-carrier protein] reductase: Emin_0659.
* (3R)-3-Hydroxydecanoyl-[acyl-carrier protein] <=> trans-Dec-2-enoyl-[acp]. (3R)-3-Hydroxydecanoyl-[acyl-carrier protein] <=> trans-Dec-2-enoyl-[acp] + H2O (R04535, EC 4.2.1.59). Catalysed by 3-hydroxyacyl-[acyl-carrier-protein] dehydratase: Emin_0077.
* 3-Oxododecanoyl-[acp] <=> (3R)-3-Hydroxydodecanoyl-[acyl-carrier protein]. (3R)-3-Hydroxydodecanoyl-[acyl-carrier protein] + NADP+ <=> 3-Oxododecanoyl-[acp] + NADPH + H+ (R04964, EC 1.1.1.100). Catalysed by 3-oxoacyl-[acyl-carrier protein] reductase: Emin_0659.
* (3R)-3-Hydroxydodecanoyl-[acyl-carrier protein] <=> trans-Dodec-2-enoyl-[acp]. (3R)-3-Hydroxydodecanoyl-[acyl-carrier protein] <=> trans-Dodec-2-enoyl-[acp] + H2O (R04965, EC 4.2.1.59). Catalysed by 3-hydroxyacyl-[acyl-carrier-protein] dehydratase: Emin_0077.
* 3-Oxotetradecanoyl-[acp] <=> (3R)-3-Hydroxytetradecanoyl-[acyl-carrier protein]. (3R)-3-Hydroxytetradecanoyl-[acyl-carrier protein] + NADP+ <=> 3-Oxotetradecanoyl-[acp] + NADPH + H+ (R04566, EC 1.1.1.100). Catalysed by 3-oxoacyl-[acyl-carrier protein] reductase: Emin_0659.
* (3R)-3-Hydroxytetradecanoyl-[acyl-carrier protein] <=> trans-Tetradec-2-enoyl-[acp]. (3R)-3-Hydroxytetradecanoyl-[acyl-carrier protein] <=> trans-Tetradec-2-enoyl-[acp] + H2O (R04568, EC 4.2.1.59). Catalysed by 3-hydroxyacyl-[acyl-carrier-protein] dehydratase: Emin_0077.
* 3-Oxohexadecanoyl-[acp] <=> (3R)-3-Hydroxypalmitoyl-[acyl-carrier protein]. (3R)-3-Hydroxypalmitoyl-[acyl-carrier protein] + NADP+ <=> 3-Oxohexadecanoyl-[acp] + NADPH + H+ (R04543, EC 1.1.1.100). Catalysed by 3-oxoacyl-[acyl-carrier protein] reductase: Emin_0659.
* (3R)-3-Hydroxypalmitoyl-[acyl-carrier protein] <=> trans-Hexadec-2-enoyl-[acp]. (3R)-3-Hydroxypalmitoyl-[acyl-carrier protein] <=> trans-Hexadec-2-enoyl-[acp] + H2O (R04544, EC 4.2.1.59). Catalysed by 3-hydroxyacyl-[acyl-carrier-protein] dehydratase: Emin_0077.
* Acetyl-CoA <=> Malonyl-CoA. ATP + Acetyl-CoA + HCO3- <=> ADP + Orthophosphate + Malonyl-CoA (R00742, EC 6.4.1.2). Catalysed by acetyl-CoA carboxylase, biotin carboxylase subunit: Emin_1183; acetyl-CoA carboxylase biotin carboxyl carrier protein: Emin_0415, Emin_1182.
* Hexadecanoic acid => Palmitoyl-CoA. ATP + Hexadecanoic acid + CoA <=> AMP + Palmitoyl-CoA + Diphosphate (R01280, EC 6.2.1.3). Catalysed by long-chain-fatty-acid---CoA ligase: Emin_1237.
* 3-Oxoacyl-[acyl-carrier protein] <=> (3R)-3-Hydroxyacyl-[acyl-carrier protein]. (3R)-3-Hydroxyacyl-[acyl-carrier protein] + NADP+ <=> 3-Oxoacyl-[acyl-carrier protein] + NADPH + H+ (R02767, EC 1.1.1.100). Catalysed by 3-oxoacyl-[acyl-carrier protein] reductase: Emin_0659.
* (3R)-3-Hydroxyacyl-[acyl-carrier protein] <=> trans-2,3-Dehydroacyl-[acyl-carrier protein]. (3R)-3-Hydroxyacyl-[acyl-carrier protein] <=> trans-2,3-Dehydroacyl-[acyl-carrier protein] + H2O (R10208, EC 4.2.1.59). Catalysed by 3-hydroxyacyl-[acyl-carrier-protein] dehydratase: Emin_0077.
* 3-Oxostearoyl-[acp] <=> (3R)-3-Hydroxyoctadecanoyl-[acyl-carrier protein]. 3-Oxostearoyl-[acp] + NADPH + H+ <=> (3R)-3-Hydroxyoctadecanoyl-[acyl-carrier protein] + NADP+ (R07763, EC 1.1.1.100). Catalysed by 3-oxoacyl-[acyl-carrier protein] reductase: Emin_0659.
* (3R)-3-Hydroxyoctadecanoyl-[acyl-carrier protein] <=> (2E)-Octadecenoyl-[acp]. (3R)-3-Hydroxyoctadecanoyl-[acyl-carrier protein] <=> (2E)-Octadecenoyl-[acp] + H2O (R07764, EC 2.3.1.-, 4.2.1.-). Catalysed by 3-hydroxyacyl-[acyl-carrier-protein] dehydratase: Emin_0077.
* Long-chain fatty acid => Long-chain acyl-CoA. ATP + Long-chain fatty acid + CoA <=> AMP + Diphosphate + Long-chain acyl-CoA (R00390, EC 6.2.1.3). Catalysed by long-chain-fatty-acid---CoA ligase: Emin_1237.

Other genes on the map:
* Emin_0660: Acyl carrier protein [K02078]

Modules complete in this genome:
* beta-Oxidation, acyl-CoA synthesis (M00086)
